# One carbon pool by folate - Pseudochrobactrum sp. XF203
KEGG pathway psxf00670
Organism: Pseudochrobactrum sp. XF203 (Prokaryotes > Bacteria > Alphaproteobacteria > Pseudochrobactrum)
Derived from the reference map by orthology, which does not show that the pathway is active here.
Class: Metabolism > Metabolism of cofactors and vitamins

[C1-unit interconversion, prokaryotes (module M00140, complete in this genome)]
1. Tetrahydrofolate <=> 5,10-Methylenetetrahydrofolate. 5,10-Methylenetetrahydrofolate + Glycine + H2O <=> Tetrahydrofolate + L-Serine (R00945, EC 2.1.2.1). Catalysed by glycine hydroxymethyltransferase: LDL70_05080.
2. 5,10-Methylenetetrahydrofolate <=> 5,10-Methenyltetrahydrofolate. 5,10-Methylenetetrahydrofolate + NADP+ <=> 5,10-Methenyltetrahydrofolate + NADPH (R01220, EC 1.5.1.5). Catalysed by methylenetetrahydrofolate dehydrogenase (NADP+) / methenyltetrahydrofolate cyclohydrolase: folD (LDL70_02955).
3. 5,10-Methenyltetrahydrofolate <=> 10-Formyltetrahydrofolate. 5,10-Methenyltetrahydrofolate + H2O <=> 10-Formyltetrahydrofolate + H+ (R01655, EC 3.5.4.9). Catalysed by methylenetetrahydrofolate dehydrogenase (NADP+) / methenyltetrahydrofolate cyclohydrolase: folD.
4. 10-Formyltetrahydrofolate <=> Tetrahydrofolate. Tetrahydrofolate + Formate + ATP <=> ADP + Orthophosphate + 10-Formyltetrahydrofolate (R00943, EC 6.3.4.3). Catalysed by formate--tetrahydrofolate ligase: LDL70_17720.

[Methionine degradation (module M00035, complete in this genome)]
1. L-Methionine => S-Adenosyl-L-methionine. Orthophosphate + Diphosphate + S-Adenosyl-L-methionine <=> ATP + L-Methionine + H2O (R00177, EC 2.5.1.6). Catalysed by S-adenosylmethionine synthetase: metK (LDL70_15600).
2. S-Adenosyl-L-methionine => S-Adenosyl-L-homocysteine. S-Adenosyl-L-methionine + DNA cytosine <=> S-Adenosyl-L-homocysteine + 5-Methylcytosine in DNA (R04858, EC 2.1.1.37). Catalysed by DNA (cytosine-5)-methyltransferase 1: dcm (LDL70_07290), LDL70_07325.
3. S-Adenosyl-L-homocysteine => L-Homocysteine. S-Adenosyl-L-homocysteine + H2O <=> Adenosine + L-Homocysteine (R00192, EC 3.13.2.1). Catalysed by adenosylhomocysteinase: ahcY (LDL70_15225).
4. L-Serine + L-Homocysteine => L-Cystathionine. L-Serine + L-Homocysteine <=> L-Cystathionine + H2O (R01290, EC 4.2.1.22). Catalysed by cystathionine beta-synthase: LDL70_01065.

[Betaine biosynthesis, choline => betaine (module M00555, complete in this genome)]
1. Choline => Betaine aldehyde. Choline + Acceptor <=> Betaine aldehyde + Reduced acceptor (R01025, EC 1.1.99.1). Catalysed by choline dehydrogenase: betA (LDL70_03945).
2. Betaine aldehyde => Betaine. Betaine aldehyde + NAD+ + H2O <=> Betaine + NADH + 2 H+ (R02565, EC 1.2.1.8). Catalysed by betaine-aldehyde dehydrogenase: betB (LDL70_03940). Alternatively: Betaine aldehyde + NADP+ + H2O <=> Betaine + NADPH + 2 H+ (R02566, EC 1.2.1.8). Catalysed by betaine-aldehyde dehydrogenase: betB.

[Further reactions]
N,N-Dimethylglycine => Sarcosine. N,N-Dimethylglycine + Tetrahydrofolate + Electron-transferring flavoprotein <=> Sarcosine + 5,10-Methylenetetrahydrofolate + Reduced electron-transferring flavoprotein (R01565, EC 1.5.8.4). Catalysed by dimethylglycine dehydrogenase: LDL70_06950, LDL70_09570.
5-Methyltetrahydrofolate <=> Tetrahydrofolate. 5-Methyltetrahydrofolate + L-Homocysteine <=> Tetrahydrofolate + L-Methionine (R00946, EC 2.1.1.13). Catalysed by 5-methyltetrahydrofolate--homocysteine methyltransferase: metH (LDL70_00855).
Tetrahydrofolate <=> 5,10-Methylenetetrahydrofolate. [Protein]-S8-aminomethyldihydrolipoyllysine + Tetrahydrofolate <=> Dihydrolipoylprotein + 5,10-Methylenetetrahydrofolate + Ammonia (R04125, EC 2.1.2.10). Catalysed by glycine cleavage system T protein (aminomethyltransferase): gcvT (LDL70_16365).
5,10-Methylenetetrahydrofolate <=> Dihydrofolate. dUMP + 5,10-Methylenetetrahydrofolate <=> Dihydrofolate + dTMP (R02101, EC 2.1.1.45). Catalysed by thymidylate synthase: LDL70_09925.
Dihydrofolate <=> Tetrahydrofolate. Tetrahydrofolate + NAD+ <=> Dihydrofolate + NADH + H+ (R00936, EC 1.5.1.3). Catalysed by dihydrofolate reductase: LDL70_09920.
Dihydrofolate <=> Tetrahydrofolate. Tetrahydrofolate + NADP+ <=> Dihydrofolate + NADPH + H+ (R00939, EC 1.5.1.3). Catalysed by dihydrofolate reductase: LDL70_09920.
5,10-Methylenetetrahydrofolate => 5-Methyltetrahydrofolate. 5-Methyltetrahydrofolate + NAD+ <=> 5,10-Methylenetetrahydrofolate + NADH + H+ (R07168, EC 1.5.1.54). Catalysed by methylenetetrahydrofolate reductase (NADH): metF (LDL70_10155).
5,10-Methenyltetrahydrofolate => Folinic acid. Folinic acid <=> 5,10-Methenyltetrahydrofolate + H2O (R02300, EC 2.1.2.10). Catalysed by glycine cleavage system T protein (aminomethyltransferase): gcvT.
Folinic acid => 5,10-Methenyltetrahydrofolate. ATP + Folinic acid + H+ <=> ADP + Orthophosphate + 5,10-Methenyltetrahydrofolate (R02301, EC 6.3.3.2). Catalysed by 5-formyltetrahydrofolate cyclo-ligase: LDL70_13280.
5,10-Methenyltetrahydrofolate => Tetrahydrofolate. 5'-Phosphoribosylglycinamide + 5,10-Methenyltetrahydrofolate + H2O <=> 5'-Phosphoribosyl-N-formylglycinamide + Tetrahydrofolate (R04326, EC 2.1.2.2). Catalysed by phosphoribosylglycinamide formyltransferase 1: purN (LDL70_04840).
10-Formyltetrahydrofolate => Tetrahydrofolate. 10-Formyltetrahydrofolate + H2O <=> Formate + Tetrahydrofolate (R00944, EC 3.5.1.10). Catalysed by formyltetrahydrofolate deformylase: purU (LDL70_11005).
10-Formyltetrahydrofolate <=> Tetrahydrofolate. 10-Formyltetrahydrofolate + 5'-Phosphoribosylglycinamide <=> Tetrahydrofolate + 5'-Phosphoribosyl-N-formylglycinamide (R04325, EC 2.1.2.2). Catalysed by phosphoribosylglycinamide formyltransferase 1: purN.
10-Formyltetrahydrofolate <=> Tetrahydrofolate. 10-Formyltetrahydrofolate + 1-(5'-Phosphoribosyl)-5-amino-4-imidazolecarboxamide <=> Tetrahydrofolate + 1-(5'-Phosphoribosyl)-5-formamido-4-imidazolecarboxamide (R04560, EC 2.1.2.3). Catalysed by phosphoribosylaminoimidazolecarboxamide formyltransferase / IMP cyclohydrolase: purH (LDL70_13720).
Folate => Tetrahydrofolate. Tetrahydrofolate + 2 NAD+ <=> Folate + 2 NADH + 2 H+ (R00937, EC 1.5.1.3). Catalysed by dihydrofolate reductase: LDL70_09920.
Folate => Tetrahydrofolate. Tetrahydrofolate + 2 NADP+ <=> Folate + 2 NADPH + 2 H+ (R00940, EC 1.5.1.3). Catalysed by dihydrofolate reductase: LDL70_09920.
Folate <=> Dihydrofolate. Dihydrofolate + NAD+ <=> Folate + NADH + H+ (R02235, EC 1.5.1.3). Catalysed by dihydrofolate reductase: LDL70_09920.
Folate <=> Dihydrofolate. Dihydrofolate + NADP+ <=> Folate + NADPH + H+ (R02236, EC 1.5.1.3). Catalysed by dihydrofolate reductase: LDL70_09920.

[Other genes on the map]
gcvP (LDL70_16375): (GenBank) aminomethyl-transferring glycine dehydrogenase [K00281; EC 1.4.4.2]
lpdA (LDL70_01550): (GenBank) dihydrolipoyl dehydrogenase [K00382; EC 1.8.1.4]
lpdA (LDL70_06090): (GenBank) dihydrolipoyl dehydrogenase [K00382; EC 1.8.1.4]
lpdA (LDL70_14950): (GenBank) dihydrolipoyl dehydrogenase [K00382; EC 1.8.1.4]
gcvH (LDL70_16370): (GenBank) glycine cleavage system protein GcvH [K02437]

[Modules complete in this genome]
Methionine degradation (M00035)
C1-unit interconversion, prokaryotes (M00140)
Betaine biosynthesis, choline => betaine (M00555)
Glycine cleavage system (M00621)
